Isoleucine, leucine, valine biosynthesis in Thermincola potens JR

Genome GCF_000092945.1 (Clostridia); 9 of 11 orthologous groups present.

- IlvB, Acetolactate synthase large subunit (COG0028; EC 2.2.1.6): THERJR_RS01880 (WP_013119269.1, 553 aa)
  2 pyruvate + H(+) = (2S)-2-acetolactate + CO2
- IlvH, Acetolactate synthase small subunit (COG0440; EC 2.2.1.6): THERJR_RS01885 (WP_013119270.1, 183 aa)
  2 pyruvate + H(+) = (2S)-2-acetolactate + CO2
- IlvC, Ketol-acid reductoisomerase (COG0059; EC 1.1.1.86): THERJR_RS01890 (WP_013119271.1, 331 aa)
  (1) (2R)-2,3-dihydroxy-3-methylbutanoate + NADP(+) = (2S)-2-acetolactate + NADPH + H(+). (2) (2R,3R)-2,3-dihydroxy-3-methylpentanoate + NADP(+) = (S)-2-ethyl-2-hydroxy-3-oxobutanoate + NADPH + H(+)
- IlvD, Dihydroxyacid dehydratase (COG0129; EC 4.2.1.9): THERJR_RS01875 (WP_013119268.1, 553 aa)
  (2R)-2,3-dihydroxy-3-methylbutanoate = 3-methyl-2-oxobutanoate + H2O
- LeuA, Isopropylmalate synthase (COG0119; EC 2.3.3.13): THERJR_RS01895 (WP_013119272.1, 522 aa), THERJR_RS01915 (WP_013119276.1, 528 aa), THERJR_RS03510 (WP_013119591.1, 279 aa), THERJR_RS04400 (WP_013119760.1, 378 aa)
  3-methyl-2-oxobutanoate + acetyl-CoA + H2O = (2S)-2-isopropylmalate + CoA + H(+)
- LeuC, 3-isopropylmalate dehydratase large subunit (COG0065; EC 4.2.1.33): THERJR_RS01900 (WP_013119273.1, 421 aa)
  (2R,3S)-3-isopropylmalate = (2S)-2-isopropylmalate
- LeuD, 3-isopropylmalate dehydratase small subunit (COG0066; EC 4.2.1.33): THERJR_RS01905 (WP_013119274.1, 164 aa)
  (2R,3S)-3-isopropylmalate = (2S)-2-isopropylmalate
- IlvE, Branched-chain amino acid aminotransferase (COG0115; EC 2.6.1.42): THERJR_RS01870 (WP_041587642.1, 294 aa), THERJR_RS14940 (WP_013121786.1, 283 aa)
  L-leucine + 2-oxoglutarate = 4-methyl-2-oxopentanoate + L-glutamate
- AspB, Alanine aminotransferase (COG0436; EC 2.6.1.2): THERJR_RS06505 (WP_013120164.1, 388 aa), THERJR_RS09130 (WP_013120674.1, 390 aa), THERJR_RS12000 (WP_013121224.1, 395 aa), THERJR_RS14745 (WP_198360492.1, 360 aa)
  L-alanine + 2-oxoglutarate = pyruvate + L-glutamate
Not found in this genome: IlvA (COG1171), TyrB (COG1448)
